AMP biosynthesis via de novo pathway in Alkalibaculum bacchi

Class: Purine metabolism. Proteins placed by automatic annotation (unreviewed entries).

Sub-pathway: AMP from IMP
Step 1 of 2: adenylosuccinate synthase (EC 6.3.4.4). Genes: purA (DES36_12112, A0A366HYI3)
  IMP + L-aspartate + GTP = N(6)-(1,2-dicarboxyethyl)-AMP + GDP + phosphate + 2 H(+) [RHEA:15753]
Step 2 of 2: adenylosuccinate lyase (EC 4.3.2.2). Genes: DES36_12111 (A0A366HY05)
  N(6)-(1,2-dicarboxyethyl)-AMP = fumarate + AMP [RHEA:16853]
  (2S)-2-[5-amino-1-(5-phospho-beta-D-ribosyl)imidazole-4-carboxamido]succinate = 5-amino-1-(5-phospho-beta-D-ribosyl)imidazole-4-carboxamide + fumarate [RHEA:23920]
